Phosphatidylethanolamine biosynthesis in Novimethylophilus kurashikiensis

Class: Phospholipid metabolism. Proteins placed by automatic annotation (unreviewed entries).

Sub-pathway: phosphatidylethanolamine from CDP-diacylglycerol
Step 2 of 2: phosphatidylserine decarboxylase (EC 4.1.1.65). Genes: psd (NMK_3271, A0A2R5FBP3)
  a 1,2-diacyl-sn-glycero-3-phospho-L-serine + H(+) = a 1,2-diacyl-sn-glycero-3-phosphoethanolamine + CO2 [RHEA:20828]
